One subsystem of EMBL GEMs Bartonella koehlerae C 29, a genome-scale metabolic model of Bartonella koehlerae C 29: 99 reactions and 18 genes.
The model file names no subsystems; reactions are grouped by the subsystem or pathway that their identifiers have in BiGG, VMH, KEGG or MetaCyc, so a group may be only a fragment of its pathway.

1. 1,2 diacylglycerol transport via flipping (periplasm to cytoplasm, n-C12:0)
   1,2-Diacyl-sn-glycerol (didodecanoyl, n-C12:0) [periplasm] → 1,2-Diacyl-sn-glycerol (didodecanoyl, n-C12:0) [cytosol]

2. 1,2 diacylglycerol transport via flipping (periplasm to cytoplasm, n-C14:0)
   1,2-Diacyl-sn-glycerol (ditetradecanoyl, n-C14:0) [periplasm] → 1,2-Diacyl-sn-glycerol (ditetradecanoyl, n-C14:0) [cytosol]

3. 1,2 diacylglycerol transport via flipping (periplasm to cytoplasm, n-C14:1)
   1,2-Diacyl-sn-glycerol (ditetradec-7-enoyl, n-C14:1) [periplasm] → 1,2-Diacyl-sn-glycerol (ditetradec-7-enoyl, n-C14:1) [cytosol]

4. 1,2 diacylglycerol transport via flipping (periplasm to cytoplasm, n-C16:0)
   1,2-Diacyl-sn-glycerol (dihexadecanoyl, n-C16:0) [periplasm] → 1,2-Diacyl-sn-glycerol (dihexadecanoyl, n-C16:0) [cytosol]

5. 1,2 diacylglycerol transport via flipping (periplasm to cytoplasm, n-C16:1)
   1,2-Diacyl-sn-glycerol (dihexadec-9-enoyl, n-C16:1) [periplasm] → 1,2-Diacyl-sn-glycerol (dihexadec-9-enoyl, n-C16:1) [cytosol]

6. 1,2 diacylglycerol transport via flipping (periplasm to cytoplasm, n-C18:0)
   1,2-Diacyl-sn-glycerol (dioctadecanoyl, n-C18:0) [periplasm] → 1,2-Diacyl-sn-glycerol (dioctadecanoyl, n-C18:0) [cytosol]

7. 1,2 diacylglycerol transport via flipping (periplasm to cytoplasm, n-C18:1)
   1,2-Diacyl-sn-glycerol (dioctadec-11-enoyl, n-C18:1) [periplasm] → 1,2-Diacyl-sn-glycerol (dioctadec-11-enoyl, n-C18:1) [cytosol]

8. 2-Acyl-sn-glycero-3-phosphatidate (n-C16:1) transporter via facilitated diffusion (periplasm)
   2-hexadec-9-enoyl-sn-glycerol 3-phosphate [periplasm] → 2-hexadec-9-enoyl-sn-glycerol 3-phosphate [cytosol]

9. 2-Acyl-sn-glycero-3-phosphoethanolamine (n-C12:0) transporter via facilitated diffusion (periplasm)
   2-Acyl-sn-glycero-3-phosphoethanolamine (n-C12:0) [periplasm] → 2-Acyl-sn-glycero-3-phosphoethanolamine (n-C12:0) [cytosol]

10. 2-Acyl-sn-glycero-3-phosphoethanolamine (n-C14:0) transporter via facilitated diffusion (periplasm)
   2-Acyl-sn-glycero-3-phosphoethanolamine (n-C14:0) [periplasm] → 2-Acyl-sn-glycero-3-phosphoethanolamine (n-C14:0) [cytosol]

11. 2-Acyl-sn-glycero-3-phosphoethanolamine (n-C14:1) transporter via facilitated diffusion (periplasm)
   2-Acyl-sn-glycero-3-phosphoethanolamine (n-C14:1) [periplasm] → 2-Acyl-sn-glycero-3-phosphoethanolamine (n-C14:1) [cytosol]

12. 2-Acyl-sn-glycero-3-phosphoethanolamine (n-C16:0) transporter via facilitated diffusion (periplasm)
   2-Acyl-sn-glycero-3-phosphoethanolamine (n-C16:0) [periplasm] → 2-Acyl-sn-glycero-3-phosphoethanolamine (n-C16:0) [cytosol]

13. 2-Acyl-sn-glycero-3-phosphoethanolamine (n-C18:1) transporter via facilitated diffusion (periplasm)
   2-Acyl-sn-glycero-3-phosphoethanolamine (n-C18:1) [periplasm] → 2-Acyl-sn-glycero-3-phosphoethanolamine (n-C18:1) [cytosol]

14. 3OXOADPt LPAREN pp RPAREN
   H+ [periplasm] + 3-Oxoadipate [periplasm] ⇌ H+ [cytosol] + 3-Oxoadipate [cytosol]
   Genes: WP_034459700.1

15. Na+/Acetate symport (periplasm)
   Acetate [periplasm] + Sodium [periplasm] ⇌ Acetate [cytosol] + Sodium [cytosol]

16. 2-oxoglutarate reversible transport via symport (periplasm)
   2-Oxoglutarate [periplasm] + H+ [periplasm] ⇌ 2-Oxoglutarate [cytosol] + H+ [cytosol]
   Genes: WP_034459700.1

17. L-alanine transport in via proton symport (periplasm)
   L-Alanine [periplasm] + H+ [periplasm] → L-Alanine [cytosol] + H+ [cytosol]
   Genes: WP_034459674.1

18. L-arginine transport via ABC system (periplasm), EC 3.6.3.21
   ATP [cytosol] + H2O [cytosol] + L-Arginine [periplasm] → ADP [cytosol] + L-Arginine [cytosol] + H+ [cytosol] + Phosphate [cytosol]

19. Arginine/agmatine antiport (periplasm)
   Agmatine [cytosol] + L-Arginine [periplasm] ⇌ L-Arginine [cytosol] + Agmatine [periplasm]

20. L-aspartate transport via ABC system (periplasm), EC 3.6.3.21
   ATP [cytosol] + H2O [cytosol] + L-Aspartate [periplasm] → ADP [cytosol] + L-Aspartate [cytosol] + H+ [cytosol] + Phosphate [cytosol]
   Genes: WP_034459625.1 and WP_034459628.1 and WP_034459631.1 and WP_034459634.1

21. Beta-alanine transport in via proton symport (periplasm)
   Beta-Alanine [periplasm] + H+ [periplasm] → Beta-Alanine [cytosol] + H+ [cytosol]
   Genes: WP_034459674.1

22. Butyrate transport via proton symport, reversible (periplasm)
   Butyrate (n-C4:0) [periplasm] + H+ [periplasm] ⇌ Butyrate (n-C4:0) [cytosol] + H+ [cytosol]

23. CO2 transporter via diffusion (periplasm)
   CO2 [periplasm] ⇌ CO2 [cytosol]
   Genes: none (spontaneous)

24. D-alanine transport in via proton symport (periplasm)
   D-Alanine [periplasm] + H+ [periplasm] → D-Alanine [cytosol] + H+ [cytosol]
   Genes: WP_034459674.1

25. D-serine transport in via proton symport (periplasm)
   H+ [periplasm] + D-Serine [periplasm] → H+ [cytosol] + D-Serine [cytosol]
   Genes: WP_034459674.1

26. Ethanol reversible transport via diffusion (periplasm)
   Ethanol [periplasm] ⇌ Ethanol [cytosol]
   Genes: none (spontaneous)

27. Iron (III) transport via ABC system (GTP) (periplasm)
   GTP [cytosol] + H2O [cytosol] + Fe3+ [periplasm] → Fe3+ [cytosol] + GDP [cytosol] + H+ [cytosol] + Phosphate [cytosol]

28. Enterochelin transport (secretion)
   Enterochelin [cytosol] + H+ [periplasm] → H+ [cytosol] + Enterochelin [periplasm]

29. Formate transport via diffusion (cytoplasm to periplasm)
   Formate [cytosol] → Formate [periplasm]

30. Sn-glycerol-3-phosphocholine transport via ABC system (periplasm)
   ATP [cytosol] + H2O [cytosol] + Sn-Glycero-3-phosphocholine [periplasm] → ADP [cytosol] + Sn-Glycero-3-phosphocholine [cytosol] + H+ [cytosol] + Phosphate [cytosol]
   Genes: WP_034458404.1 and WP_034458406.1 and WP_034458409.1 and WP_034458414.1

31. Sn-glycerol-3-phosphoethanolamine transport via ABC system (periplasm)
   ATP [cytosol] + H2O [cytosol] + Sn-Glycero-3-phosphoethanolamine [periplasm] → ADP [cytosol] + Sn-Glycero-3-phosphoethanolamine [cytosol] + H+ [cytosol] + Phosphate [cytosol]
   Genes: WP_034458404.1 and WP_034458406.1 and WP_034458409.1 and WP_034458414.1

32. Sn-glycerol-3-phosphoglycerol transport via ABC system (periplasm)
   ATP [cytosol] + H2O [cytosol] + Glycerophosphoglycerol [periplasm] → ADP [cytosol] + Glycerophosphoglycerol [cytosol] + H+ [cytosol] + Phosphate [cytosol]
   Genes: WP_034458404.1 and WP_034458406.1 and WP_034458409.1 and WP_034458414.1

33. Sn-glycerol-3-phosphoethanolamine transport via ABC system (periplasm)
   ATP [cytosol] + H2O [cytosol] + Sn-Glycero-3-phospho-1-inositol [periplasm] → ADP [cytosol] + Sn-Glycero-3-phospho-1-inositol [cytosol] + H+ [cytosol] + Phosphate [cytosol]
   Genes: WP_034458404.1 and WP_034458406.1 and WP_034458409.1 and WP_034458414.1

34. Sn-glycerol-3-phosphoserine transport via ABC system (periplasm)
   ATP [cytosol] + H2O [cytosol] + Glycerophosphoserine [periplasm] → ADP [cytosol] + Glycerophosphoserine [cytosol] + H+ [cytosol] + Phosphate [cytosol]
   Genes: WP_034458404.1 and WP_034458406.1 and WP_034458409.1 and WP_034458414.1

35. D-glucuronate transport via proton symport, reversible (periplasm)
   D-Glucuronate [periplasm] + H+ [periplasm] ⇌ D-Glucuronate [cytosol] + H+ [cytosol]

36. L-glutamate transport via ABC system (periplasm), EC 3.6.3.21
   ATP [cytosol] + H2O [cytosol] + L-Glutamate [periplasm] → ADP [cytosol] + L-Glutamate [cytosol] + H+ [cytosol] + Phosphate [cytosol]
   Genes: WP_034459625.1 and WP_034459628.1 and WP_034459631.1 and WP_034459634.1

37. Sn-Glycerol 2-phosphate transport via ABC system (periplasm)
   ATP [cytosol] + H2O [cytosol] + Glycerol 2-phosphate [periplasm] → ADP [cytosol] + Glycerol 2-phosphate [cytosol] + H+ [cytosol] + Phosphate [cytosol]
   Genes: WP_034458404.1 and WP_034458406.1 and WP_034458409.1 and WP_034458414.1

38. Sn-Glycerol 3-phosphate transport via ABC system (periplasm), EC 3.6.3.20
   ATP [cytosol] + H2O [cytosol] + Glycerol 3-phosphate [periplasm] → ADP [cytosol] + Glycerol 3-phosphate [cytosol] + H+ [cytosol] + Phosphate [cytosol]
   Genes: WP_034458404.1 and WP_034458406.1 and WP_034458409.1 and WP_034458414.1

39. Glycerol transport via channel (periplasm)
   Glycerol [cytosol] ⇌ Glycerol [periplasm]
   Genes: none (spontaneous)

40. Glycine transport in via proton symport (periplasm)
   Glycine [periplasm] + H+ [periplasm] → Glycine [cytosol] + H+ [cytosol]
   Genes: WP_034459674.1

41. Guanine transport via diffusion (periplasm)
   Guanine [periplasm] ⇌ Guanine [cytosol]

42. H2O transport via diffusion (periplasm)
   H2O [periplasm] ⇌ H2O [cytosol]
   Genes: none (spontaneous)

43. H2s transport (periplasm)
   Hydrogen sulfide [cytosol] → Hydrogen sulfide [periplasm]
   Genes: none (spontaneous)

44. Hydrogen transport diffusion (periplasm)
   H2 [periplasm] ⇌ H2 [cytosol]
   Genes: none (spontaneous)

45. L-histidine reversible transport via proton symport (periplasm)
   H+ [periplasm] + L-Histidine [periplasm] ⇌ H+ [cytosol] + L-Histidine [cytosol]
   Genes: WP_034458590.1

46. Hypoxanthine transport (periplasm)
   Hypoxanthine [periplasm] ⇌ Hypoxanthine [cytosol]

47. L-isoleucine reversible transport via proton symport (periplasm)
   H+ [periplasm] + L-Isoleucine [periplasm] ⇌ H+ [cytosol] + L-Isoleucine [cytosol]

48. KDO(2)-lipid IV A transport via ABC system (periplasm)
   ATP [cytosol] + H2O [cytosol] + KDO(2)-lipid IV(A) [cytosol] → ADP [cytosol] + H+ [cytosol] + Phosphate [cytosol] + KDO(2)-lipid IV(A) [periplasm]
   Genes: WP_034457757.1 or WP_034458156.1

49. L-leucine reversible transport via proton symport (periplasm)
   H+ [periplasm] + L-Leucine [periplasm] ⇌ H+ [cytosol] + L-Leucine [cytosol]

50. Methanol reversible transport via diffusion (periplasm)
   Methanol [periplasm] ⇌ Methanol [cytosol]
   Genes: none (spontaneous)

51. Methanesulfonate transport via ABC system (periplasm)
   ATP [cytosol] + H2O [cytosol] + Methanesulfonate [periplasm] → ADP [cytosol] + H+ [cytosol] + Methanesulfonate [cytosol] + Phosphate [cytosol]

52. Nicotinic acid uptake (periplasm)
   Nicotinate [periplasm] → Nicotinate [cytosol]

53. Phosphatidate transport via ABC system (n-C12:0, periplasm)
   ATP [cytosol] + H2O [cytosol] + 1,2-didodecanoyl-sn-glycerol 3-phosphate [cytosol] → ADP [cytosol] + H+ [cytosol] + Phosphate [cytosol] + 1,2-didodecanoyl-sn-glycerol 3-phosphate [periplasm]
   Genes: WP_034457757.1 or WP_034458156.1

54. Phosphatidate transport via ABC system (n-C14:0, periplasm)
   ATP [cytosol] + H2O [cytosol] + 1,2-ditetradecanoyl-sn-glycerol 3-phosphate [cytosol] → ADP [cytosol] + H+ [cytosol] + Phosphate [cytosol] + 1,2-ditetradecanoyl-sn-glycerol 3-phosphate [periplasm]
   Genes: WP_034457757.1 or WP_034458156.1

55. Phosphatidate transport via ABC system (n-C14:1, periplasm)
   ATP [cytosol] + H2O [cytosol] + 1,2-ditetradec-7-enoyl-sn-glycerol 3-phosphate [cytosol] → ADP [cytosol] + H+ [cytosol] + Phosphate [cytosol] + 1,2-ditetradec-7-enoyl-sn-glycerol 3-phosphate [periplasm]
   Genes: WP_034457757.1 or WP_034458156.1

56. Phosphatidate transport via ABC system (n-C16:0, periplasm)
   ATP [cytosol] + H2O [cytosol] + 1,2-dihexadecanoyl-sn-glycerol 3-phosphate [cytosol] → ADP [cytosol] + H+ [cytosol] + Phosphate [cytosol] + 1,2-dihexadecanoyl-sn-glycerol 3-phosphate [periplasm]
   Genes: WP_034457757.1 or WP_034458156.1

57. Phosphatidate transport via ABC system (n-C16:1, periplasm)
   ATP [cytosol] + H2O [cytosol] + 1,2-dihexadec-9-enoyl-sn-glycerol 3-phosphate [cytosol] → ADP [cytosol] + H+ [cytosol] + Phosphate [cytosol] + 1,2-dihexadec-9-enoyl-sn-glycerol 3-phosphate [periplasm]
   Genes: WP_034457757.1 or WP_034458156.1

58. Phosphatidate transport via ABC system (n-C18:0, periplasm)
   ATP [cytosol] + H2O [cytosol] + 1,2-dioctadecanoyl-sn-glycerol 3-phosphate [cytosol] → ADP [cytosol] + H+ [cytosol] + Phosphate [cytosol] + 1,2-dioctadecanoyl-sn-glycerol 3-phosphate [periplasm]
   Genes: WP_034457757.1 or WP_034458156.1

59. Phosphatidate transport via ABC system (n-C18:1, periplasm)
   ATP [cytosol] + H2O [cytosol] + 1,2-dioctadec-11-enoyl-sn-glycerol 3-phosphate [cytosol] → ADP [cytosol] + H+ [cytosol] + Phosphate [cytosol] + 1,2-dioctadec-11-enoyl-sn-glycerol 3-phosphate [periplasm]
   Genes: WP_034457757.1 or WP_034458156.1

60. Phosphatidylethanolamine transport via ABC system (n-C12:0, periplasm)
   ATP [cytosol] + H2O [cytosol] + Phosphatidylethanolamine (didodecanoyl, n-C12:0) [cytosol] → ADP [cytosol] + H+ [cytosol] + Phosphate [cytosol] + Phosphatidylethanolamine (didodecanoyl, n-C12:0) [periplasm]
   Genes: WP_034457757.1 or WP_034458156.1

61. Phosphatidylethanolamine transport via ABC system (n-C14:0, periplasm)
   ATP [cytosol] + H2O [cytosol] + Phosphatidylethanolamine (ditetradecanoyl, n-C14:0) [cytosol] → ADP [cytosol] + H+ [cytosol] + Phosphate [cytosol] + Phosphatidylethanolamine (ditetradecanoyl, n-C14:0) [periplasm]
   Genes: WP_034457757.1 or WP_034458156.1

62. Phosphatidylethanolamine transport via ABC system (n-C14:1, periplasm)
   ATP [cytosol] + H2O [cytosol] + Phosphatidylethanolamine (ditetradec-7-enoyl, n-C14:1) [cytosol] → ADP [cytosol] + H+ [cytosol] + Phosphate [cytosol] + Phosphatidylethanolamine (ditetradec-7-enoyl, n-C14:1) [periplasm]
   Genes: WP_034457757.1 or WP_034458156.1

63. Phosphatidylethanolamine transport via ABC system (n-C16:0, periplasm)
   ATP [cytosol] + H2O [cytosol] + Phosphatidylethanolamine (dihexadecanoyl, n-C16:0) [cytosol] → ADP [cytosol] + H+ [cytosol] + Phosphate [cytosol] + Phosphatidylethanolamine (dihexadecanoyl, n-C16:0) [periplasm]
   Genes: WP_034457757.1 or WP_034458156.1

64. Phosphatidylethanolamine transport via ABC system (n-C16:1, periplasm)
   ATP [cytosol] + H2O [cytosol] + Phosphatidylethanolamine (dihexadec-9enoyl, n-C16:1) [cytosol] → ADP [cytosol] + H+ [cytosol] + Phosphate [cytosol] + Phosphatidylethanolamine (dihexadec-9enoyl, n-C16:1) [periplasm]
   Genes: WP_034457757.1 or WP_034458156.1

65. Phosphatidylethanolamine transport via ABC system (n-C18:0, periplasm)
   ATP [cytosol] + H2O [cytosol] + Phosphatidylethanolamine (dioctadecanoyl, n-C18:0) [cytosol] → ADP [cytosol] + H+ [cytosol] + Phosphate [cytosol] + Phosphatidylethanolamine (dioctadecanoyl, n-C18:0) [periplasm]
   Genes: WP_034457757.1 or WP_034458156.1

66. Phosphatidylethanolamine transport via ABC system (n-C18:1, periplasm)
   ATP [cytosol] + H2O [cytosol] + Phosphatidylethanolamine (dioctadec-11-enoyl, n-C18:1) [cytosol] → ADP [cytosol] + H+ [cytosol] + Phosphate [cytosol] + Phosphatidylethanolamine (dioctadec-11-enoyl, n-C18:1) [periplasm]
   Genes: WP_034457757.1 or WP_034458156.1

67. Phosphatidylglycerol transport via ABC system (n-C12:0, periplasm)
   ATP [cytosol] + H2O [cytosol] + Phosphatidylglycerol (didodecanoyl, n-C12:0) [cytosol] → ADP [cytosol] + H+ [cytosol] + Phosphate [cytosol] + Phosphatidylglycerol (didodecanoyl, n-C12:0) [periplasm]
   Genes: WP_034457757.1 or WP_034458156.1

68. Phosphatidylglycerol transport via ABC system (n-C14:0, periplasm)
   ATP [cytosol] + H2O [cytosol] + Phosphatidylglycerol (ditetradecanoyl, n-C14:0) [cytosol] → ADP [cytosol] + H+ [cytosol] + Phosphate [cytosol] + Phosphatidylglycerol (ditetradecanoyl, n-C14:0) [periplasm]
   Genes: WP_034457757.1 or WP_034458156.1

69. Phosphatidylglycerol transport via ABC system (n-C14:1, periplasm)
   ATP [cytosol] + H2O [cytosol] + Phosphatidylglycerol (ditetradec-7-enoyl, n-C14:1) [cytosol] → ADP [cytosol] + H+ [cytosol] + Phosphate [cytosol] + Phosphatidylglycerol (ditetradec-7-enoyl, n-C14:1) [periplasm]
   Genes: WP_034457757.1 or WP_034458156.1

70. Phosphatidylglycerol transport via ABC system (n-C16:0, periplasm)
   ATP [cytosol] + H2O [cytosol] + Phosphatidylglycerol (dihexadecanoyl, n-C16:0) [cytosol] → ADP [cytosol] + H+ [cytosol] + Phosphate [cytosol] + Phosphatidylglycerol (dihexadecanoyl, n-C16:0) [periplasm]
   Genes: WP_034457757.1 or WP_034458156.1

71. Phosphatidylglycerol transport via ABC system (n-C16:1, periplasm)
   ATP [cytosol] + H2O [cytosol] + Phosphatidylglycerol (dihexadec-9-enoyl, n-C16:1) [cytosol] → ADP [cytosol] + H+ [cytosol] + Phosphate [cytosol] + Phosphatidylglycerol (dihexadec-9-enoyl, n-C16:1) [periplasm]
   Genes: WP_034457757.1 or WP_034458156.1

72. Phosphatidylglycerol transport via ABC system (n-C18:0, periplasm)
   ATP [cytosol] + H2O [cytosol] + Phosphatidylglycerol (dioctadecanoyl, n-C18:0) [cytosol] → ADP [cytosol] + H+ [cytosol] + Phosphate [cytosol] + Phosphatidylglycerol (dioctadecanoyl, n-C18:0) [periplasm]
   Genes: WP_034457757.1 or WP_034458156.1

73. Phosphatidylglycerol transport via ABC system (n-C18:1, periplasm)
   ATP [cytosol] + H2O [cytosol] + Phosphatidylglycerol (dioctadec-11-enoyl, n-C18:1) [cytosol] → ADP [cytosol] + H+ [cytosol] + Phosphate [cytosol] + Phosphatidylglycerol (dioctadec-11-enoyl, n-C18:1) [periplasm]
   Genes: WP_034457757.1 or WP_034458156.1

74. Phosphatidylglycerophosphate transport via ABC system (n-C12:0, periplasm)
   ATP [cytosol] + H2O [cytosol] + Phosphatidylglycerophosphate (didodecanoyl, n-C12:0) [cytosol] → ADP [cytosol] + H+ [cytosol] + Phosphate [cytosol] + Phosphatidylglycerophosphate (didodecanoyl, n-C12:0) [periplasm]
   Genes: WP_034457757.1 or WP_034458156.1

75. Phosphatidylglycerophosphate transport via ABC system (n-C14:0, periplasm)
   ATP [cytosol] + H2O [cytosol] + Phosphatidylglycerophosphate (ditetradecanoyl, n-C14:0) [cytosol] → ADP [cytosol] + H+ [cytosol] + Phosphate [cytosol] + Phosphatidylglycerophosphate (ditetradecanoyl, n-C14:0) [periplasm]
   Genes: WP_034457757.1 or WP_034458156.1

76. Phosphatidylglycerophosphate transport via ABC system (n-C14:1, periplasm)
   ATP [cytosol] + H2O [cytosol] + Phosphatidylglycerophosphate (ditetradec-7-enoyl, n-C14:1) [cytosol] → ADP [cytosol] + H+ [cytosol] + Phosphate [cytosol] + Phosphatidylglycerophosphate (ditetradec-7-enoyl, n-C14:1) [periplasm]
   Genes: WP_034457757.1 or WP_034458156.1

77. Phosphatidylglycerophosphate transport via ABC system (n-C16:0, periplasm)
   ATP [cytosol] + H2O [cytosol] + Phosphatidylglycerophosphate (dihexadecanoyl, n-C16:0) [cytosol] → ADP [cytosol] + H+ [cytosol] + Phosphate [cytosol] + Phosphatidylglycerophosphate (dihexadecanoyl, n-C16:0) [periplasm]
   Genes: WP_034457757.1 or WP_034458156.1

78. Phosphatidylglycerophosphate transport via ABC system (n-C16:1, periplasm)
   ATP [cytosol] + H2O [cytosol] + Phosphatidylglycerophosphate (dihexadec-9-enoyl, n-C16:1) [cytosol] → ADP [cytosol] + H+ [cytosol] + Phosphate [cytosol] + Phosphatidylglycerophosphate (dihexadec-9-enoyl, n-C16:1) [periplasm]
   Genes: WP_034457757.1 or WP_034458156.1

79. Phosphatidylglycerophosphate transport via ABC system (n-C18:0, periplasm)
   ATP [cytosol] + H2O [cytosol] + Phosphatidylglycerophosphate (dioctadecanoyl, n-C18:0) [cytosol] → ADP [cytosol] + H+ [cytosol] + Phosphate [cytosol] + Phosphatidylglycerophosphate (dioctadecanoyl, n-C18:0) [periplasm]
   Genes: WP_034457757.1 or WP_034458156.1

80. Phosphatidylglycerophosphate transport via ABC system (n-C18:1, periplasm)
   ATP [cytosol] + H2O [cytosol] + Phosphatidylglycerophosphate (dioctadec-11-enoyl, n-C18:1) [cytosol] → ADP [cytosol] + H+ [cytosol] + Phosphate [cytosol] + Phosphatidylglycerophosphate (dioctadec-11-enoyl, n-C18:1) [periplasm]
   Genes: WP_034457757.1 or WP_034458156.1

81. L-phenylalanine reversible transport via proton symport (periplasm)
   H+ [periplasm] + L-Phenylalanine [periplasm] ⇌ H+ [cytosol] + L-Phenylalanine [cytosol]
   Genes: WP_034458590.1

82. H+/Propionate symporter (periplasm)
   H+ [periplasm] + Propionate (n-C3:0) [periplasm] → H+ [cytosol] + Propionate (n-C3:0) [cytosol]

83. L-Prolinylglycine (Pro-Gly) transport via ABC system (periplasm)
   ATP [cytosol] + H2O [cytosol] + L-Prolinylglycine [periplasm] → ADP [cytosol] + H+ [cytosol] + Phosphate [cytosol] + L-Prolinylglycine [cytosol]

84. L-proline reversible transport via proton symport (periplasm)
   H+ [periplasm] + L-Proline [periplasm] ⇌ H+ [cytosol] + L-Proline [cytosol]
   Genes: WP_034459130.1

85. Pyruvate reversible transport via proton symport (periplasm)
   H+ [periplasm] + Pyruvate [periplasm] ⇌ H+ [cytosol] + Pyruvate [cytosol]

86. Toluene transport via diffusion
   Toluene [periplasm] ⇌ Toluene [cytosol]

87. L-tryptophan reversible transport via proton symport (periplasm)
   H+ [periplasm] + L-Tryptophan [periplasm] ⇌ H+ [cytosol] + L-Tryptophan [cytosol]
   Genes: WP_034458590.1

88. L-tyrosine reversible transport via proton symport (periplasm)
   H+ [periplasm] + L-Tyrosine [periplasm] ⇌ H+ [cytosol] + L-Tyrosine [cytosol]
   Genes: WP_034458590.1

89. L-valine reversible transport via proton symport (periplasm)
   H+ [periplasm] + L-Valine [periplasm] ⇌ H+ [cytosol] + L-Valine [cytosol]

90. L-arabinose transport via proton symport (periplasm)
   L-Arabinose [periplasm] + H+ [periplasm] ⇌ L-Arabinose [cytosol] + H+ [cytosol]

91. L-arabinose transport via proton antiport (periplasm)
   L-Arabinose [cytosol] + H+ [periplasm] → H+ [cytosol] + L-Arabinose [periplasm]
   Genes: WP_034459508.1

92. D-arabinose transport via proton symport (periplasm)
   H+ [periplasm] + D Arabinose [periplasm] → H+ [cytosol] + D Arabinose [cytosol]

93. D-arabinose transport via proton antiport (periplasm)
   H+ [periplasm] + D Arabinose [cytosol] → H+ [cytosol] + D Arabinose [periplasm]
   Genes: WP_034459508.1

94. Indole transport via proton symport, irreversible (periplasm)
   H+ [cytosol] + Indole [cytosol] → H+ [periplasm] + Indole [periplasm]
   Genes: (WP_034457840.1 and WP_034458313.1) or (WP_034457840.1 and WP_034458313.1 and WP_034459646.1)

95. Indole transport via proton symport, reversible (periplasm)
   H+ [periplasm] + Indole [periplasm] ⇌ H+ [cytosol] + Indole [cytosol]

96. Lactose transport via proton aniport (periplasm)
   Lactose [cytosol] + H+ [periplasm] → H+ [cytosol] + Lactose [periplasm]
   Genes: WP_034459508.1

97. Lactose transport via proton symport (periplasm)
   H+ [periplasm] + Lactose [periplasm] ⇌ H+ [cytosol] + Lactose [cytosol]

98. Melibiose transport in via symport (periplasm)
   H+ [periplasm] + Melibiose [periplasm] → H+ [cytosol] + Melibiose [cytosol]

99. Melibiose transport in via antiport (periplasm)
   Melibiose [cytosol] + H+ [periplasm] → H+ [cytosol] + Melibiose [periplasm]
   Genes: WP_034459508.1

Subsystem: Transport, Inner Membrane